Organism: Physcomitrium patens
Source: MapMan bin assignment (MapMan store resource 542)

Genes assigned to this bin (3):
- pp3c26_3990v3.1
- pp3c22_23090v3.1
- pp3c7_6450v3.1

MapMan bin: Solute transport > carrier-mediated transport > MFS superfamily > SP family > hexose transporter (VGT)
Identifier: 24.2.2.1.2
Parent bin: Solute transport > carrier-mediated transport > MFS superfamily > SP family
